Threonine biosynthesis in Desulfovibrio desulfuricans IC1

Genome GCF_017815575.1 (Thermodesulfobacteriota); 2 of 3 orthologous groups present.

- SrkA, Homoserine kinase (COG2334; EC 2.7.1.39): J8J02_RS04605 (WP_027180727.1, 335 aa)
  L-homoserine + ATP = O-phospho-L-homoserine + ADP + H(+)
- ThrC, Threonine synthase (COG0498; EC 4.2.3.1): J8J02_RS00805 (WP_022659945.1, 481 aa)
  O-phospho-L-homoserine + H2O = L-threonine + phosphate
Not found in this genome: ThrB (COG0083)
